Pantothenate/CoA biosynthesis in Pedobacter heparinus DSM 2366

Genome GCF_000023825.1 (Bacteroidota); 6 of 13 orthologous groups present.

- PanB, Ketopantoate hydroxymethyltransferase (COG0413; EC 2.1.2.11): PHEP_RS03530 (WP_012780874.1, 271 aa)
  (6R)-5,10-methylene-5,6,7,8-tetrahydrofolate + 3-methyl-2-oxobutanoate + H2O = 2-dehydropantoate + (6S)-5,6,7,8-tetrahydrofolate
- PanD, Aspartate 1-decarboxylase (COG0853; EC 4.1.1.11): PHEP_RS00680 (WP_012780314.1, 116 aa)
  L-aspartate + H(+) = beta-alanine + CO2
- PanC, Pantothenate synthetase (pantoate--beta-alanine ligase, AMP-forming) (COG0414; EC 6.3.2.1): PHEP_RS00675 (WP_012780313.1, 279 aa)
  (R)-pantoate + beta-alanine + ATP = (R)-pantothenate + AMP + diphosphate + H(+)
- CoaBC, Phosphopantothenoylcysteine synthetase (COG0452; EC 4.1.1.36;EC 6.3.2.5): PHEP_RS05695 (WP_012781305.1, 399 aa)
  N-[(R)-4-phosphopantothenoyl]-L-cysteine + H(+) = (R)-4'-phosphopantetheine + CO2; (R)-4'-phosphopantothenate + L-cysteine + CTP = N-[(R)-4-phosphopantothenoyl]-L-cysteine + CMP + diphosphate + H(+)
- CoaD, Phosphopantetheine adenylyltransferase (COG0669; EC 2.7.7.3): PHEP_RS07335 (WP_012781624.1, 153 aa)
  (R)-4'-phosphopantetheine + ATP + H(+) = 3'-dephospho-CoA + diphosphate
- CoaE, Dephospho-CoA kinase (COG0237; EC 2.7.1.24): PHEP_RS07025 (WP_012781563.1, 198 aa)
  3'-dephospho-CoA + ATP = ADP + CoA + H(+)
Not found in this genome: PanE (COG1893), GadA (COG0076), aPPS (COG1701), CoaA (COG1072), PanK (COG5146), PoK (COG1829), CAB4 (COG1019)
